Folate transport and metabolism - Dactylosporangium sp. AC04546
KEGG pathway dact04981
Organism: Dactylosporangium sp. AC04546 (Prokaryotes > Bacteria > Actinomycetota > Dactylosporangium)
Derived from the reference map by orthology, which does not show that the pathway is active here.
Only part of this genome's gene assignments is listed here.
Class: Organismal Systems > Digestive system

Genes:
* metH (KZZ52_41260): 5-methyltetrahydrofolate--homocysteine methyltransferase [K00548; EC 2.1.1.13]
